A KEGG organism pathway
Organism: Photobacterium profundum (Prokaryotes > Bacteria > other Gammaproteobacteria > Photobacterium)
The steps and any description are KEGG's general ones. This genome's genes are matched to them by orthology.

[Reaction sequence 1]
(1) L-Tyrosine <=> 3-(4-Hydroxyphenyl)pyruvate. L-Tyrosine + 2-Oxoglutarate <=> 3-(4-Hydroxyphenyl)pyruvate + L-Glutamate (R00734, EC 2.6.1.1, 2.6.1.57, 2.6.1.9). Catalysed by aspartate aminotransferase: ASPC-1 (PBPRB0692); histidinol-phosphate aminotransferase: PBPRA1090, HISC (PBPRB1129); aromatic-amino-acid transaminase: YPO1410 (PBPRA2341).
(2) 3-(4-Hydroxyphenyl)pyruvate => Homogentisate. 3-(4-Hydroxyphenyl)pyruvate + Oxygen <=> Homogentisate + CO2 (R02521, EC 1.13.11.27). Catalysed by 4-hydroxyphenylpyruvate dioxygenase: BPP3767 (PBPRB1180).
(3) Homogentisate => 4-Maleylacetoacetate. Homogentisate + Oxygen <=> 4-Maleylacetoacetate (R02519, EC 1.13.11.5). Catalysed by homogentisate 1,2-dioxygenase: HMGA (PBPRB1165).
(4) 4-Maleylacetoacetate <=> 4-Fumarylacetoacetate (R03181, EC 5.2.1.2). Catalysed by maleylacetoacetate isomerase: ECS3028 (PBPRB1167).
(5) 4-Fumarylacetoacetate => Acetoacetate + Fumarate. Acetoacetate + Fumarate <=> 4-Fumarylacetoacetate + H2O (R01364, EC 3.7.1.2). Catalysed by fumarylacetoacetate (FAA) hydrolase: XCC0591 (PBPRB1166).

[Further reactions]
- 5-Carboxymethyl-2-hydroxymuconate <=> 5-Carboxy-2-oxohept-3-enedioate (R04379, EC 5.3.3.10). Catalysed by 5-carboxymethyl-2-hydroxymuconate isomerase: VV11345 (PBPRA0236).
- Succinate semialdehyde => Succinate. Succinate semialdehyde + NAD+ + H2O <=> Succinate + NADH + H+ (R00713, EC 1.2.1.16). Catalysed by succinate-semialdehyde dehydrogenase / glutarate-semialdehyde dehydrogenase: PA0265 (PBPRB0638).
- Succinate semialdehyde => Succinate. Succinate semialdehyde + NADP+ + H2O <=> Succinate + NADPH + H+ (R00714, EC 1.2.1.16, 1.2.1.79). Catalysed by succinate-semialdehyde dehydrogenase / glutarate-semialdehyde dehydrogenase: PA0265.
- 3,4-Dihydroxyphenylethyleneglycol <=> 3,4-Dihydroxymandelaldehyde. 3,4-Dihydroxyphenylethyleneglycol + NAD+ <=> 3,4-Dihydroxymandelaldehyde + NADH + H+ (R04880, EC 1.1.1.1). Catalysed by S-(hydroxymethyl)glutathione dehydrogenase / alcohol dehydrogenase: PA3629 (PBPRA0784), PA3629 (PBPRA1480); acetaldehyde dehydrogenase / alcohol dehydrogenase: ADHE (PBPRA1103); alcohol dehydrogenase: YIAY (PBPRA2519).

Name of this pathway: Tyrosine metabolism - Photobacterium profundum
KEGG pathway ppr00350
Class: Metabolism > Amino acid metabolism

[Modules complete in this genome]
- Tyrosine degradation, tyrosine => homogentisate (M00044)
